L-cysteine biosynthesis in Knoellia aerolata DSM 18566

Class: Amino-acid biosynthesis. Proteins placed by automatic annotation (unreviewed entries).

Sub-pathway: L-cysteine from L-homocysteine and L-serine
Step 1 of 2: cystathionine beta-synthase (EC 4.2.1.22). Genes: N801_16360 (A0A0A0JRW4)
  L-homocysteine + L-serine = L,L-cystathionine + H2O [RHEA:10112]
